# Cell wall organisation > hemicellulose > xylan > biosynthesis > glucuronosyltransferase activities > glucuronoxylan glucuronosyltransferase (IRX7)

Organism: Petunia axillaris
Source: MapMan bin assignment (PLAZA 5.0)

Genes assigned to this bin (1):
- Peaxi162Scf00086g01318

Identifier: 21.2.2.1.2.2
Parent bin: Cell wall organisation > hemicellulose > xylan > biosynthesis > glucuronosyltransferase activities
